MapMan bin: Cell cycle organisation > cytokinesis > cell-plate formation > phragmoplastin (DRP1)
Species: Secale cereale
Database: MapMan bin assignment (PLAZA 5.0)
Identifier: 13.4.2.6
Parent bin: Cell cycle organisation > cytokinesis > cell-plate formation

Genes assigned to this bin (6):
GWHGASIY018388, GWHGASIY042990, GWHGASIY002795, GWHGASIY004475, GWHGASIY002794, GWHGASIY002799
